Glycerolipid metabolism in Encephalitozoon intestinalis (strain ATCC 50506)
Subsystem of Path2Models BMID000000142377, a genome-scale metabolic model of Encephalitozoon intestinalis (strain ATCC 50506). It holds 2 reactions and 1 gene.
The model assigns no subsystems; reactions are grouped by the KEGG pathway of their KEGG reaction, so a group may be only a fragment of its pathway. Arrows are two-way because the pipeline did not curate directions.

reaction | equation | compartment | EC | gene rule | PMID
acyl-CoA:1,2-diacyl-sn-glycerol O-acyltransferase | CoA + a triacylglycerol <=> acyl-CoA + 1,2-diacyl-sn-glycerol | intracellular | 2.3.1.20 | Eint_100250 | -
triacylglycerol acylhydrolase | H2O + a triacylglycerol <=> H(+) + 1,2-diacyl-sn-glycerol + fatty acid anion | intracellular | 3.1.1.3, 3.1.1.34, 3.1.1.79 | Eint_100250 | -